A KEGG organism pathway
Organism: Segatella copri (Prokaryotes > Bacteria > Bacteroidota > Segatella)
Genes are placed on KEGG's reference pathway by orthology. The organism may not use every step.
Only part of this genome's gene assignments is listed here.

## Reaction sequence 1 (genes listed for only part of it)
1. GTP => Formamidopyrimidine nucleoside triphosphate. GTP + H2O <=> Formamidopyrimidine nucleoside triphosphate (R00428, EC 3.5.4.16). Catalysed by GTP cyclohydrolase IA: folE (LK433_13295).
2. Formamidopyrimidine nucleoside triphosphate => 2,5-Diaminopyrimidine nucleoside triphosphate. Formamidopyrimidine nucleoside triphosphate + H2O <=> 2,5-Diaminopyrimidine nucleoside triphosphate + Formate (R05046, EC 3.5.4.16). Catalysed by GTP cyclohydrolase IA: folE.
3. 2,5-Diaminopyrimidine nucleoside triphosphate <=> 2,5-Diamino-6-(5'-triphosphoryl-3',4'-trihydroxy-2'-oxopentyl)-amino-4-oxopyrimidine (R05048, EC 3.5.4.16). Catalysed by GTP cyclohydrolase IA: folE.
4. 2,5-Diamino-6-(5'-triphosphoryl-3',4'-trihydroxy-2'-oxopentyl)-amino-4-oxopyrimidine => 7,8-Dihydroneopterin 3'-triphosphate. 7,8-Dihydroneopterin 3'-triphosphate + H2O <=> 2,5-Diamino-6-(5'-triphosphoryl-3',4'-trihydroxy-2'-oxopentyl)-amino-4-oxopyrimidine (R04639, EC 3.5.4.16). Catalysed by GTP cyclohydrolase IA: folE.
5. 7,8-Dihydroneopterin 3'-triphosphate => 6-Carboxy-5,6,7,8-tetrahydropterin. Reaction R09959.
6. 6-Carboxy-5,6,7,8-tetrahydropterin => 7-Carboxy-7-carbaguanine. Reaction R10002.
7. 7-Carboxy-7-carbaguanine => 7-Cyano-7-carbaguanine. 2 ATP + Ammonia + 7-Carboxy-7-carbaguanine <=> 2 AMP + 2 Diphosphate + 7-Cyano-7-carbaguanine (R09978, EC 6.3.4.20). Catalysed by 7-cyano-7-deazaguanine synthase: queC (LK433_09130).
8. 7-Cyano-7-carbaguanine => 7-Aminomethyl-7-carbaguanine. 7-Aminomethyl-7-carbaguanine + 2 NADP+ <=> 7-Cyano-7-carbaguanine + 2 NADPH + 2 H+ (R07605, EC 1.7.1.13). Catalysed by 7-cyano-7-deazaguanine reductase: queF (LK433_06340).

## Further reactions
7,8-Dihydroneopterin => 6-(Hydroxymethyl)-7,8-dihydropterin. 7,8-Dihydroneopterin <=> Glycolaldehyde + 6-(Hydroxymethyl)-7,8-dihydropterin (R03504, EC 4.1.2.25). Catalysed by 7,8-dihydroneopterin aldolase/epimerase/oxygenase: folB (LK433_13100).
6-(Hydroxymethyl)-7,8-dihydropterin => Dihydropteroate. 6-(Hydroxymethyl)-7,8-dihydropterin + 4-Aminobenzoate <=> Dihydropteroate + H2O (R03066, EC 2.5.1.15). Catalysed by dihydropteroate synthase: folP (LK433_00945).
6-Hydroxymethyl-7,8-dihydropterin diphosphate => Dihydropteroate. 6-Hydroxymethyl-7,8-dihydropterin diphosphate + 4-Aminobenzoate <=> Diphosphate + Dihydropteroate (R03067, EC 2.5.1.15). Catalysed by dihydropteroate synthase: folP.
7,8-Dihydroneopterin => 7,8-Dihydroxanthopterin. 7,8-Dihydroneopterin + Oxygen <=> 7,8-Dihydroxanthopterin + Formate + Glycolaldehyde (R11037, EC 1.13.11.81). Catalysed by 7,8-dihydroneopterin aldolase/epimerase/oxygenase: folB.
7,8-Dihydroneopterin <=> 7,8-Dihydromonapterin (R11073, EC 5.1.99.8). Catalysed by 7,8-dihydroneopterin aldolase/epimerase/oxygenase: folB.

The pathway described above: Folate biosynthesis - Segatella copri
KEGG pathway pcoi00790
Class: Metabolism > Metabolism of cofactors and vitamins
